Pathway: Cutin, suberine and wax biosynthesis - Rhodococcus erythropolis CCM2595
KEGG pathway rey00073
Organism: Rhodococcus erythropolis CCM2595 (Prokaryotes > Bacteria > Actinomycetota > Rhodococcus)
Genes are placed on KEGG's reference pathway by orthology. The organism may not use every step.
Class: Metabolism > Lipid metabolism

[Reactions]
  Long-chain acyl-CoA + Primary alcohol => Wax ester. Long-chain acyl-CoA + Long-chain alcohol <=> CoA + Wax ester (R13459, EC 2.3.1.75). Catalysed by wax synthase / diacylglycerol O-acyltransferase: O5Y_05435, O5Y_05790, O5Y_07780, O5Y_10400, O5Y_13105.
  Long-chain acyl-CoA => Long-chain alcohol. Long-chain acyl-CoA + 2 NADPH + 2 H+ <=> Long-chain alcohol + 2 NADP+ + CoA (R10104, EC 1.2.1.84). Catalysed by alcohol-forming fatty acyl-CoA reductase: O5Y_09470.
